Organism: Winogradskyella wandonensis. Proteins placed by automatic annotation (unreviewed entries).

Sub-pathway: adenosylcobalamin from cob(II)yrinate a,c-diamide
Step 2 of 7: corrinoid adenosyltransferase (EC 2.5.1.17). Genes: DFQ05_0311 (A0A4V2PU21)
  2 cob(II)alamin + reduced [electron-transfer flavoprotein] + 2 ATP = 2 adenosylcob(III)alamin + 2 triphosphate + oxidized [electron-transfer flavoprotein] + 3 H(+) [RHEA:28671]
  2 cob(II)yrinate a,c diamide + reduced [electron-transfer flavoprotein] + 2 ATP = 2 adenosylcob(III)yrinate a,c-diamide + 2 triphosphate + oxidized [electron-transfer flavoprotein] + 3 H(+) [RHEA:11528]

Pathway: adenosylcobalamin biosynthesis (cofactor biosynthesis) in Winogradskyella wandonensis.
